Organism: Marininema mesophilum. Proteins placed by automatic annotation (unreviewed entries).

Sub-pathway: NH(3) and pyruvate from L-alanine
Step 1 of 1: alanine dehydrogenase (EC 1.4.1.1). Genes: SAMN05444487_104104 (A0A1H2UH46)
  L-alanine + NAD(+) + H2O = pyruvate + NH4(+) + NADH + H(+) [RHEA:18405]

Pathway: L-alanine degradation via dehydrogenase pathway (amino-acid degradation) in Marininema mesophilum.
